MapMan bin: Nutrient uptake > nitrogen assimilation > ammonium assimilation
Species: Marchantia polymorpha
Database: MapMan bin assignment (MapMan store resource 538)
Identifier: 25.1.4
Parent bin: Nutrient uptake > nitrogen assimilation
Child terms with annotated genes: Nutrient uptake > nitrogen assimilation > ammonium assimilation > glutamine synthetase activities (3); Nutrient uptake > nitrogen assimilation > ammonium assimilation > glutamate synthase activities (2)

Nutrient uptake > nitrogen assimilation > ammonium assimilation > glutamine synthetase activities (3):
- mapoly0005s0209
- mapoly0032s0051
- mapoly0173s0020

Nutrient uptake > nitrogen assimilation > ammonium assimilation > glutamate synthase activities (2):
- mapoly0002s0330
- mapoly0023s0027
